EMBL GEMs Enterococcus sulfureus ATCC 49903: TCA cycle
Organism: Enterococcus sulfureus ATCC 49903
3 reactions and 2 genes.
The model file names no subsystems; reactions are grouped by the subsystem or pathway that their identifiers have in BiGG, VMH, KEGG or MetaCyc, so a group may be only a fragment of its pathway.

1. Pyruvate carboxylase, EC 6.4.1.1
   ATP + Bicarbonate + Pyruvate → ADP + H+ + Oxaloacetate + Phosphate  (cytosol)
   Genes: WP_016185400.1

2. Pyruvate dehydrogenase (dihydrolipoamide dehydrogenase) reversible, EC 1.8.1.4
   NAD+ + Dihydrolipoamide → H+ + NADH + Lipoamide  (cytosol)
   Genes: WP_016185394.1

3. Oxoglutarate dehydrogenase (lipoamide), EC 1.2.4.2
   2-Oxoglutarate + H+ + Lipoamide ⇌ CO2 + S Succinyldihydrolipoamide  (cytosol)